Organism: Chenopodium quinoa
Source: MapMan bin assignment (MapMan store resource 546)

Genes assigned to this bin (2):
- aur62029382-ra
- aur62034288-ra

MapMan bin: Cytoskeleton organisation > plastid movement > WEB1-PMI2 actin filament reorganisation complex > component WEB1
Identifier: 20.5.7.1
Parent bin: Cytoskeleton organisation > plastid movement > WEB1-PMI2 actin filament reorganisation complex
